EMBL GEMs Sporosarcina ureae P17a: Pentose phosphate pathway
Organism: Sporosarcina ureae P17a
5 reactions and 4 genes.
The model file names no subsystems; reactions are grouped by the subsystem or pathway that their identifiers have in BiGG, VMH, KEGG or MetaCyc, so a group may be only a fragment of its pathway.

reaction | equation | compartment | EC | gene rule | PMID
RPI: Ribose-5-phosphate isomerase | Alpha-D-Ribose 5-phosphate <=> D-Ribulose 5-phosphate | cytosol | 5.3.1.6 | WP_083034949.1 | -
RPE: Ribulose 5-phosphate 3-epimerase | D-Ribulose 5-phosphate <=> D-Xylulose 5-phosphate | cytosol | 5.1.3.1 | WP_083035396.1 | -
TKT1: Transketolase | Alpha-D-Ribose 5-phosphate + D-Xylulose 5-phosphate <=> Glyceraldehyde 3-phosphate + Sedoheptulose 7-phosphate | cytosol | 2.2.1.1 | WP_083035509.1 | -
TALA: Transaldolase | Glyceraldehyde 3-phosphate + Sedoheptulose 7-phosphate <=> D-Erythrose 4-phosphate + D-Fructose 6-phosphate | cytosol | 2.2.1.2 | WP_029053467.1 | -
TKT2: Transketolase | D-Erythrose 4-phosphate + D-Xylulose 5-phosphate <=> D-Fructose 6-phosphate + Glyceraldehyde 3-phosphate | cytosol | 2.2.1.1 | WP_083035509.1 | -

Genes: WP_083035396.1, WP_083034949.1, WP_029053467.1, WP_083035509.1